L-leucine biosynthesis in Idiomarina fontislapidosi

Class: Amino-acid biosynthesis. Proteins placed by automatic annotation (unreviewed entries).

Sub-pathway: L-leucine from 3-methyl-2-oxobutanoate
Step 4 of 4: branched-chain-amino-acid transaminase (EC 2.6.1.42). Genes: CWE25_01990 (A0A432YBT3)
  L-isoleucine + 2-oxoglutarate = (S)-3-methyl-2-oxopentanoate + L-glutamate [RHEA:24801]
  L-valine + 2-oxoglutarate = 3-methyl-2-oxobutanoate + L-glutamate [RHEA:24813]
  L-leucine + 2-oxoglutarate = 4-methyl-2-oxopentanoate + L-glutamate [RHEA:18321]
